Folate metabolism in Pseudomonas fragi NBRC 3458
Subsystem of AGORA2 Pseudomonas fragi NBRC 3458, a genome-scale metabolic model of Pseudomonas fragi NBRC 3458, version 2.01. It holds 21 reactions and 19 genes.
Reactions are grouped by the subsystem they have in other AGORA2 strains.

1. 4-amino-4-deoxychorismate synthase, EC 2.6.1.85
   chorismate + L-glutamine => 4-amino-4-deoxychorismate + L-glutamate  (cytoplasm)
   Genes: PFR01S_RS02010 or PFR01S_RS02010 or PFR01S_RS18325
   MetaNetX MNXR30623

2. 4-aminobenzoate synthase, EC 4.1.3.38
   4-amino-4-deoxychorismate => 4-Aminobenzoate + H+ + Pyruvate  (cytoplasm)
   Genes: PFR01S_RS09240
   MetaNetX MNXR467

3. dihydropteroate synthase, EC 2.5.1.15
   2-Amino-4-hydroxy-6-hydroxymethyl-7,8-dihydropteridine + 4-Aminobenzoate => Dihydropteroate + H2O  (cytoplasm)
   Genes: PFR01S_RS13810
   MetaNetX MNXR1587

4. dihydrofolate synthase, EC 6.3.2.12
   ATP + Dihydropteroate + L-glutamate => ADP + 7,8-Dihydrofolate + H+ + phosphate  (cytoplasm)
   Genes: PFR01S_RS05470 and PFR01S_RS05470
   MetaNetX MNXR32670

5. dihydrofolate reductase, EC 1.5.1.3
   7,8-Dihydrofolate + NADP+ <=> Folate + NADPH  (cytoplasm)
   Genes: PFR01S_RS11185 or PFR01S_RS03100
   MetaNetX MNXR2269

6. Dihydrofolate Reductase, EC 1.5.1.3
   7,8-Dihydrofolate + H+ + NADPH <=> NADP+ + 5,6,7,8-Tetrahydrofolate  (cytoplasm)
   Genes: PFR01S_RS11185 or PFR01S_RS03100
   Rhea 15012; KEGG R00939; MetaNetX MNXR97401

7. TetrahydrofolateL-glutamate gamma-ligase (ADP-forming), EC 6.3.2.17
   ATP + L-glutamate + 5,6,7,8-Tetrahydrofolate => ADP + H+ + phosphate + Tetrahydrofolyl-[Glu](2)  (cytoplasm)
   Genes: PFR01S_RS05470 and PFR01S_RS05470
   MetaNetX MNXR82872

8. dihydropteroate synthase, EC 2.5.1.15
   2-Amino-4-hydroxy-6-hydroxymethyl-7,8-dihydropteridine diphosphate + 4-Aminobenzoate => Dihydropteroate + Diphosphate  (cytoplasm)
   Genes: PFR01S_RS13810
   MetaNetX MNXR69004

9. Folylpolyglutamate Synthetase (10Fthf), EC 6.3.2.17
   10-Formyltetrahydrofolate + ATP + 4 L-glutamate => 10-formyltetrahydrofolate-[Glu](5) + ADP + 3 H2O + H+ + phosphate  (cytoplasm)
   Genes: PFR01S_RS05470 and PFR01S_RS05470
   MetaNetX MNXR81305

10. alkaline phosphatase (Dihydroneopterin), EC 3.1.3.1
   7,8-dihydroneopterin 3-triphosphate(4-) + 3 H2O => Dihydroneopterin + 2 H+ + 3 phosphate  (cytoplasm)
   Genes: PFR01S_RS08605
   MetaNetX MNXR603

11. dihydroneopterin aldolase, EC 4.1.2.25
   Dihydroneopterin => 2-Amino-4-hydroxy-6-hydroxymethyl-7,8-dihydropteridine + glycolaldehyde  (cytoplasm)
   Genes: PFR01S_RS02150
   MetaNetX MNXR1567

12. 2-amino-4-hydroxy-6-hydroxymethyldihydropteridine diphosphokinase, EC 2.7.6.3
   2-Amino-4-hydroxy-6-hydroxymethyl-7,8-dihydropteridine + ATP => 2-Amino-4-hydroxy-6-hydroxymethyl-7,8-dihydropteridine diphosphate + AMP + H+  (cytoplasm)
   Genes: PFR01S_RS13710 or PFR01S_RS02145
   MetaNetX MNXR55638

13. 5-Formethyltetrahydrofolate Cyclo-Ligase, EC 6.3.3.2
   5-formyltetrahydrofolate(2-) + ATP => ADP + 5,10-Methenyltetrahydrofolate + phosphate  (cytoplasm)
   Genes: PFR01S_RS20530
   Rhea 10491; KEGG R02301; MetaNetX MNXR99668

14. Methenyltetrahydrofolate Cyclohydrolase, EC 3.5.4.9
   H2O + 5,10-Methenyltetrahydrofolate <=> 10-Formyltetrahydrofolate + H+  (cytoplasm)
   Genes: PFR01S_RS07040 and PFR01S_RS07040
   Rhea 23703; KEGG R01655; MetaNetX MNXR101748

15. formyltetrahydrofolate deformylase, EC 3.5.1.10
   10-Formyltetrahydrofolate + H2O => Formate + H+ + 5,6,7,8-Tetrahydrofolate  (cytoplasm)
   Genes: PFR01S_RS02775 or PFR01S_RS07570
   MetaNetX MNXR2317

16. Methylenetetrahydrofolate Dehydrogenase (NADP), EC 1.5.1.5
   5,10-Methylenetetrahydrofolate + NADP+ <=> 5,10-Methenyltetrahydrofolate + NADPH  (cytoplasm)
   Genes: PFR01S_RS07040 and PFR01S_RS07040
   Rhea 22815; KEGG R01220; MetaNetX MNXR101749

17. methylenetetrahydrofolate reductase NADPH2, EC 1.5.1.20
   5-Methyltetrahydrofolate + NADP+ <=> 2 H+ + 5,10-Methylenetetrahydrofolate + NADPH  (cytoplasm)
   Genes: PFR01S_RS02565
   MetaNetX MNXR3645

18. GTP 7, 8-8, 9-Dihydrolase, EC 3.5.4.16
   GTP + H2O => Formamidopyrimidine nucleoside triphosphate  (cytoplasm)
   Genes: PFR01S_RS11190 or PFR01S_RS13515 or PFR01S_RS08180
   MetaNetX MNXR2834

19. Formamidopyrimidine Nucleoside Triphosphate 7, 8-8, 9-Dihydrolase, EC 3.5.4.16
   Formamidopyrimidine nucleoside triphosphate + H2O => 2,5-Diaminopyrimidine nucleoside triphosphate + Formate + H+  (cytoplasm)
   Genes: PFR01S_RS13515 or PFR01S_RS11190 or PFR01S_RS08180
   MetaNetX MNXR85297

20. GTP 7, 8-8, 9-Dihydrolase, EC 3.5.4.16
   2,5-Diaminopyrimidine nucleoside triphosphate => 2,5-Diamino-6-(5-triphosphoryl-3,4-trihydroxy-2-oxopentyl)- amino-4-oxopyrimidine  (cytoplasm)
   Genes: PFR01S_RS11190 or PFR01S_RS13515 or PFR01S_RS08180
   MetaNetX MNXR74388

21. 2-Amino-4-Hydroxy-6- (Erythro-1, 2, 3-Trihydroxypropyl) Dihydropteridine Triphosphate 7, 8-8, 9-Dihydrolase, EC 3.5.4.16
   7,8-dihydroneopterin 3-triphosphate(4-) + H2O => 2,5-Diamino-6-(5-triphosphoryl-3,4-trihydroxy-2-oxopentyl)- amino-4-oxopyrimidine  (cytoplasm)
   Genes: PFR01S_RS11190 or PFR01S_RS13515 or PFR01S_RS08180
   MetaNetX MNXR74304

Genes: PFR01S_RS09240, PFR01S_RS02010, PFR01S_RS18325, PFR01S_RS08605, PFR01S_RS11185, PFR01S_RS03100, PFR01S_RS05470, PFR01S_RS02150, PFR01S_RS13810, PFR01S_RS20530, PFR01S_RS02775, PFR01S_RS07570, PFR01S_RS13710, PFR01S_RS02145, PFR01S_RS02565, PFR01S_RS07040, PFR01S_RS11190, PFR01S_RS13515, PFR01S_RS08180